Organism: Daucus carota
Source: MapMan bin assignment (PLAZA 5.0)

Protein kinase component (2):
DCAR_003938, DCAR_007900

Kinase component (5):
DCAR_021841, DCAR_014255, DCAR_010081, DCAR_010079, DCAR_005767

Dynamically associated protein kinase (3):
DCAR_005345, DCAR_005050, DCAR_010403

MapMan bin: External stimuli response > pathogen > pattern-triggered immunity (PTI) network > bacterial elicitor response > FLS2-BAK1 flagellin receptor complex
Identifier: 26.9.1.1.1
Parent bin: External stimuli response > pathogen > pattern-triggered immunity (PTI) network > bacterial elicitor response
Child terms with annotated genes: External stimuli response > pathogen > pattern-triggered immunity (PTI) network > bacterial elicitor response > FLS2-BAK1 flagellin receptor complex > flagellin receptor protein kinase component (FLS2) (2); External stimuli response > pathogen > pattern-triggered immunity (PTI) network > bacterial elicitor response > FLS2-BAK1 flagellin receptor complex > co-receptor kinase component (BAK1) (5); External stimuli response > pathogen > pattern-triggered immunity (PTI) network > bacterial elicitor response > FLS2-BAK1 flagellin receptor complex > dynamically associated protein kinase (BIK1) (3)
